MapMan bin: Cellular respiration > tricarboxylic acid cycle > succinate dehydrogenase complex > components
Species: Zea mays
Database: MapMan bin assignment (PLAZA 5.0)
Identifier: 2.3.6.1
Parent bin: Cellular respiration > tricarboxylic acid cycle > succinate dehydrogenase complex
Child terms with annotated genes: Cellular respiration > tricarboxylic acid cycle > succinate dehydrogenase complex > components > flavoprotein component SDH1 (3); Cellular respiration > tricarboxylic acid cycle > succinate dehydrogenase complex > components > iron-sulphur component SDH2 (4); Cellular respiration > tricarboxylic acid cycle > succinate dehydrogenase complex > components > membrane-anchor component SDH3 (2); Cellular respiration > tricarboxylic acid cycle > succinate dehydrogenase complex > components > membrane-anchor component SDH4 (2); Cellular respiration > tricarboxylic acid cycle > succinate dehydrogenase complex > components > component SDH5 (2); Cellular respiration > tricarboxylic acid cycle > succinate dehydrogenase complex > components > component SDH6 (2); Cellular respiration > tricarboxylic acid cycle > succinate dehydrogenase complex > components > component SDH7 (2); Cellular respiration > tricarboxylic acid cycle > succinate dehydrogenase complex > components > component SDH8 (2)

Cellular respiration > tricarboxylic acid cycle > succinate dehydrogenase complex > components > flavoprotein component SDH1 (3):
LOC100280324, Zm00001eb337870, LOC100279930

Cellular respiration > tricarboxylic acid cycle > succinate dehydrogenase complex > components > iron-sulphur component SDH2 (4):
LOC100216648 sdh2-rps14 Zm00001eb175570 Zm00001eb358070

Cellular respiration > tricarboxylic acid cycle > succinate dehydrogenase complex > components > membrane-anchor component SDH3 (2):
LOC100283351 LOC100281355

Cellular respiration > tricarboxylic acid cycle > succinate dehydrogenase complex > components > membrane-anchor component SDH4 (2):
LOC100274754 LOC100277027

Cellular respiration > tricarboxylic acid cycle > succinate dehydrogenase complex > components > component SDH5 (2):
- LOC100276029 (uncharacterized LOC100276029)
- LOC100279385 (uncharacterized LOC100279385)

Cellular respiration > tricarboxylic acid cycle > succinate dehydrogenase complex > components > component SDH6 (2):
LOC100280345, LOC100501513

Cellular respiration > tricarboxylic acid cycle > succinate dehydrogenase complex > components > component SDH7 (2):
LOC100194208, LOC100275994

Cellular respiration > tricarboxylic acid cycle > succinate dehydrogenase complex > components > component SDH8 (2):
- Zm00001eb071910
- Zm00001eb378740
